Organism: Ursus americanus. Proteins placed by automatic annotation (unreviewed entries).

Member: carnitine O-palmitoyltransferase (EC 2.3.1.21). Genes: CPT1B (A0A452QCV1), CPT1A (A0A452SJ68)
  (R)-carnitine + hexadecanoyl-CoA = O-hexadecanoyl-(R)-carnitine + CoA [RHEA:12661]
Member: carnitine O-palmitoyltransferase (EC 2.3.1.21); carnitine O-octanoyltransferase (EC 2.3.1.137). Genes: CPT2 (A0A452R1F1)
  (R)-carnitine + hexadecanoyl-CoA = O-hexadecanoyl-(R)-carnitine + CoA [RHEA:12661]
  octanoyl-CoA + (R)-carnitine = O-octanoyl-(R)-carnitine + CoA [RHEA:17177]
  4,8-dimethylnonanoyl-CoA + (R)-carnitine = O-4,8-dimethylnonanoyl-(R)-carnitine + CoA [RHEA:44860]
  tetradecanoyl-CoA + (R)-carnitine = O-tetradecanoyl-(R)-carnitine + CoA [RHEA:44832]
  (9Z)-tetradecenoyl-CoA + (R)-carnitine = O-(9Z)-tetradecenoyl-(R)-carnitine + CoA [RHEA:44848]
  eicosanoyl-CoA + (R)-carnitine = O-eicosanoyl-(R)-carnitine + CoA [RHEA:44844]
  (5Z)-tetradecenoyl-CoA + (R)-carnitine = O-(5Z)-tetradecenoyl-(R)-carnitine + CoA [RHEA:44852]
  (R)-carnitine + (9Z)-octadecenoyl-CoA = O-(9Z)-octadecenoyl-(R)-carnitine + CoA [RHEA:44856]
  decanoyl-CoA + (R)-carnitine = O-decanoyl-(R)-carnitine + CoA [RHEA:44828]
  (R)-carnitine + octadecanoyl-CoA = O-octadecanoyl-(R)-carnitine + CoA [RHEA:44840]
  dodecanoyl-CoA + (R)-carnitine = O-dodecanoyl-R-carnitine + CoA [RHEA:40279]
Member: enoyl-CoA hydratase (EC 4.2.1.17); long-chain-3-hydroxyacyl-CoA dehydrogenase (EC 1.1.1.211). Genes: HADHA (A0A452QY96)
  a (3S)-3-hydroxyacyl-CoA = a (2E)-enoyl-CoA + H2O [RHEA:16105]
  a 4-saturated-(3S)-3-hydroxyacyl-CoA = a (3E)-enoyl-CoA + H2O [RHEA:20724]
  (3S)-hydroxyhexadecanoyl-CoA + NAD(+) = 3-oxohexadecanoyl-CoA + NADH + H(+) [RHEA:31159]
  (3S)-hydroxydecanoyl-CoA + NAD(+) = 3-oxodecanoyl-CoA + NADH + H(+) [RHEA:31187]
  (3S)-hydroxyhexadecanoyl-CoA = (2E)-hexadecenoyl-CoA + H2O [RHEA:31163]
  (3S)-hydroxyoctanoyl-CoA + NAD(+) = 3-oxooctanoyl-CoA + NADH + H(+) [RHEA:31195]
  (3S)-hydroxyoctanoyl-CoA = (2E)-octenoyl-CoA + H2O [RHEA:31199]
  (3S)-3-hydroxydodecanoyl-CoA + NAD(+) = 3-oxododecanoyl-CoA + NADH + H(+) [RHEA:31179]
  (3S)-3-hydroxydodecanoyl-CoA = (2E)-dodecenoyl-CoA + H2O [RHEA:31075]
  (3S)-hydroxytetradecanoyl-CoA + NAD(+) = 3-oxotetradecanoyl-CoA + NADH + H(+) [RHEA:31167]
  1'-[1,2-di-(9Z,12Z-octadecadienoyl)-sn-glycero-3-phospho]-3'-[1-(9Z,12Z-octadecadienoyl)-sn-glycero-3-phospho]-glycerol + hexadecanoyl-CoA = 1'-[1,2-di-(9Z,12Z-octadecadienoyl)-sn-glycero-3-phospho]-3'-[1-(9Z,12Z-octadecadienoyl)-2-hexadecanoyl-sn-glycero-3-phospho]-glycerol + CoA [RHEA:43680]
  1'-[1,2-di-(9Z,12Z-octadecadienoyl)-sn-glycero-3-phospho]-3'-[1-(9Z,12Z-octadecadienoyl)-sn-glycero-3-phospho]-glycerol + (9Z,12Z)-octadecadienoyl-CoA = 1',3'-bis-[1,2-di-(9Z,12Z-octadecadienoyl)-sn-glycero-3-phospho]-glycerol + CoA [RHEA:43672]
  1'-[1,2-di-(9Z,12Z-octadecadienoyl)-sn-glycero-3-phospho]-3'-[1-(9Z,12Z-octadecadienoyl)-sn-glycero-3-phospho]-glycerol + (9Z)-octadecenoyl-CoA = 1'-[1,2-di-(9Z,12Z-octadecadienoyl)-sn-glycero-3-phospho]-3'-[1-(9Z,12Z-octadecadienoyl)-2-(9Z-octadecenoyl)-sn-glycero-3-phospho]-glycerol + CoA [RHEA:43676]
  a long-chain (3S)-3-hydroxy fatty acyl-CoA + NAD(+) = a long-chain 3-oxo-fatty acyl-CoA + NADH + H(+) [RHEA:52656]
Member: palmitoyl-protein hydrolase (EC 3.1.2.22). Genes: CPT1C (A0A452QTE8)
  S-hexadecanoyl-L-cysteinyl-[protein] + H2O = L-cysteinyl-[protein] + hexadecanoate + H(+) [RHEA:19233]
Member. Genes: ENSUAMG00000015584.1 (A0A452RKV0)
  4,8-dimethylnonanoyl-CoA + (R)-carnitine = O-4,8-dimethylnonanoyl-(R)-carnitine + CoA [RHEA:44860]
Member. Genes: ECH1 (A0A452QJZ8)
  (3E,5Z,8Z,11Z,14Z)-eicosapentaenoyl-CoA = (2E,4E,8Z,11Z,14Z)-eicosapentaenoyl-CoA [RHEA:45224]
  (3E,5Z)-octadienoyl-CoA = (2E,4E)-octadienoyl-CoA [RHEA:45244]

Pathway: fatty acid beta-oxidation (lipid metabolism) in Ursus americanus.
